A KEGG organism pathway
Organism: Siniperca chuatsi (mandarin fish) (Eukaryotes > Animals > Fishes > other Teleostei)
Genes are placed on KEGG's reference pathway by orthology. The organism may not use every step.

## Interactions and regulation (reference wiring, genes placed by orthology)
Key: -> activation, -| inhibition, => induced expression, =| repressed expression, --- binding, -+- dissociation, ..> indirect effect, -/- lost interaction, ... state change.
rassf1/122885129 [RASSF1] -> stk3
stk3 -> lats1/lats2; mob1a/122865662 [MOB1] (phosphorylation)
lats1/lats2 -| yap1/122888221 [YAP1] (phosphorylation)
rassf6 -| stk3
csnk1e/122868613 [CSNK1E] -> the complex of wwc1 + nf2a/nf2b + frmd6/122867332 [FRMD1]/zgc:172136 (indirect effect)
wwc1 -> the complex of sav1 + stk3 (indirect effect)
rassf2b/rassf4a -| stk3
ajuba/limd1a/122864132 [AJUBA] -| sav1; lats1/lats2
yap1/122888221 [YAP1] --- tead3b group (tead3b, tead1a, tead3a, tead1b, 122875386 [TEAD])
csnk1e/122868613 [CSNK1E] -> the complex of wwc1 + nf2a/nf2b (indirect effect)
wwc1 -> the complex of sav1 + stk3 (indirect effect)
lats1/lats2 -| yap1/122888221 [YAP1]
pak1 -> tead3b group (indirect effect)

## Genes
pak1 (122879337): serine/threonine-protein kinase PAK 1 [K04409; EC 2.7.11.1]
stk3 (122864127): serine/threonine-protein kinase 3 isoform X1 [K04412]
122865662: MOB kinase activator 1 [K06685]
mob1a (122876866): MOB kinase activator 1 [K06685]
lats1 (122862760): serine\/threonine-protein kinase LATS1 isoform X1 [K08791; EC 2.7.11.1]
lats2 (122885548): serine\/threonine-protein kinase LATS2 [K08791; EC 2.7.11.1]
csnk1e (122867676): casein kinase I isoform X1 [K08960; EC 2.7.11.1]
122868613: casein kinase I [K08960; EC 2.7.11.1]
tead3b (122862989): TEA domain family member 3 b isoform X1 [K09448]
tead1a (122874782): transcriptional enhancer factor TEF-1a [K09448]
122875386: transcriptional enhancer factor TEF-3-like isoform X1 [K09448]
tead3a (122882802): transcriptional enhancer factor TEF-5 [K09448]
tead1b (122882968): transcriptional enhancer factor TEF-1 isoform X1 [K09448]
rassf1 (122866150): Ras association domain-containing protein 1 [K09850]
122885129: Ras association domain-containing protein 1 [K09850]
rassf2b (122875674): Ras association domain-containing protein 2/4 [K09851]
rassf4a (122884602): Ras association domain-containing protein 2/4 [K09851]
rassf6 (122866181): Ras association domain-containing protein 6 [K09854]
122864132: Wilms tumor protein 1-interacting protein homolog isoform X1 [K16682]
ajuba (122869954): LIM domain-containing protein ajuba [K16682]
limd1a (122881671): Wilms tumor protein 1-interacting protein [K16682]
nf2a (122876348): neurofibromin 2a (merlin) isoform X1 [K16684]
nf2b (122888196): neurofibromin 2b (merlin) [K16684]
wwc1 (122888403): protein KIBRA [K16685]
sav1 (122861411): scaffold protein salvador [K16686]
yap1 (122878894): transcriptional coactivator YAP1 [K16687]
122888221: transcriptional coactivator YAP1 [K16687]
122867332: FERM domain-containing protein 1 [K16821]
zgc:172136 (122884679): FERM domain-containing protein 1 [K16821]
frmd6 (122861825): FERM domain-containing protein 6 [K16822]

Name of this pathway: Hippo signaling pathway - multiple species - Siniperca chuatsi (mandarin fish)
KEGG pathway schu04392
Class: Environmental Information Processing > Signal transduction
